VTC2 cycle

Organism: Zea mays M162W
Source: MaizeGDB_E2P2_M162W E2P2 pathway table (computationally predicted pathway/genome database)

Identifier: PWY4FS-12
Synonyms: GDP-D-mannose biosynthesis
Pathway class: Sugar Degradation
Linked pathways: β-L-galactose 1-phosphate -> L-ascorbate biosynthesis I (L-galactose pathway)
Evidence in the reference record: experimental
References: PMID 17485667

Summary (from the reference record of this pathway):
Ascorbate (vitamin C) is an important antioxidant and an enzyme cofactor. Higher plants and higher animals (but not humans) can synthesize ascorbate. Plants provide the major dietary vitamin C source for humans. The plant ascorbate biosynthesis pathways have only been recently proposed. They differ from what was found in mammals. About the different routes of ascorbate biosynthesis in plants: The existence of alternative routes in plants and the contribution of each route to ascorbate biosynthesis in vivo have been under debate. Wheeler et al originally proposed a so called linear L-galactose pathway (see L-ascorbate biosynthesis I (L-galactose pathway)) that will require PMI (phosphomannose isomerase), PMM (phosphomannomutase) and VTC1 (GDP-D-mannose pyrophosphorylase) among the others [PMID 9620799]. The failure of detecting PMI activity in many plants in the past has prompted the search for alternative routes and the subsequent proposal of the L-gulose pathway (see L-ascorbate biosynthesis II (L-gulose pathway)) [PMID 12954627], VTC2 cycle (depicted here) [PMID 17485667], and extended VTC2 cycle (see extended VTC2 cycle) [PMID 17950389]. However, the recent detection of PMI activity in Arabidopsis, the lower ascorbate contents observed in a PMI silencing line of tobacco, and conversely the higher ascorbate contents obtained in a PMI over-expressing line, and the lower ascorbate levels in the Arabidopsis VTC1 mutants all argue in favor of the linear L-galactose pathway (reviewed in [PMID 18824398]). Another controversial is on VTC2/VTC5. Two activities of VTC2 have been reported, GDP-L-galactose phosphorylase and GDP-L-galactose: hexose-1-P guanylyltransferase. One study suggested the major activity of VTC2 being the guanylyltransferase activity [PMID 17485667], whereas another study suggested phosphorylase being the major activity of VTC2 [PMID 17462988]. The guanylyltransferase activity is critical for the VTC2 cycle and the extended VTC2 cycle. Nonetheless, both activities lead to the formation of L-galactose-1-P, an intermediate in the L-galactose pathway. Arabidopsis double mutants of VTC2/VTC5 are seedling lethal, which can be rescued by supplementation with L-galactose [PMID 17877701]. It demonstrates that the L-galactose pathway is a critical source of ascorbate, at least in Arabidopsis. The extended VTC2 cycle, includes an extra yet unidentified enzyme in comparison with the VTC2 cycle. The putative GDP-D-mannose 2"-epimerase catalyzes the reversible conversion of GDP-D-glucose to GDP-D-mannose. GDP-D-glucose, that can be formed by VTC2, strongly inhibits the GDP-D-mannose 3",5"-epimerase, another enzyme in the VTC2 cycle. Thus, the conversion of the "toxic" GDP-D-glucose by the extended VTC2 cycle puts the pathway in favor over the original VTC2 cycle (reviewed in [PMID 17950389]). In addition, the extended VTC2 cycle can make direct use of D-glucose-1-P which is derived from photosynthesis. The intermediate GDP-sugars in ascorbate biosynthesis are also substrates for cell wall polysaccharides and protein glycosylation.

Reactions in order:
1. GDP-β-L-galactose + α-D-mannose 1-phosphate => GDP-α-D-mannose + β-L-galactose 1-phosphate (EC 2.7.7.69; RXN4FS-12)
   enzyme: GDP-L-galactose/GDP-D-glucose: hexose 1-phosphate guanylyltransferase, encoded by Zm00033ab152510, Zm00033ab281180
   follows step 2
2. GDP-α-D-mannose <=> GDP-β-L-galactose (EC 5.1.3.18; RXN-1882)
   enzyme: GDP-mannose 3,5-epimerase, encoded by Zm00033ab050680, Zm00033ab177370

Genes (4): Zm00033ab152510, Zm00033ab281180, Zm00033ab050680, Zm00033ab177370
